# Purine metabolism - Ezakiella coagulans
KEGG pathway ecou00230
Organism: Ezakiella coagulans (Prokaryotes > Bacteria > other Bacillota > Ezakiella)
Derived from the reference map by orthology, which does not show that the pathway is active here.
Class: Metabolism > Nucleotide metabolism

De novo purine biosynthesis, PRPP + glutamine => IMP (module M00048, partly present):
(1) 5-Phospho-alpha-D-ribose 1-diphosphate + L-Glutamine => 5-Phosphoribosylamine. 5-Phosphoribosylamine + Diphosphate + L-Glutamate <=> L-Glutamine + 5-Phospho-alpha-D-ribose 1-diphosphate + H2O (R01072, EC 2.4.2.14). Catalysed by amidophosphoribosyltransferase: purF (M1R54_06995).
(2) 5-Phosphoribosylamine => 5'-Phosphoribosylglycinamide. Reaction R04144. No gene is listed for this step.
(3) 5'-Phosphoribosylglycinamide => 5'-Phosphoribosyl-N-formylglycinamide. 10-Formyltetrahydrofolate + 5'-Phosphoribosylglycinamide <=> Tetrahydrofolate + 5'-Phosphoribosyl-N-formylglycinamide (R04325, EC 2.1.2.2). Catalysed by phosphoribosylglycinamide formyltransferase 1: M1R54_07005.
(4) 5'-Phosphoribosyl-N-formylglycinamide => 2-(Formamido)-N1-(5'-phosphoribosyl)acetamidine. ATP + 5'-Phosphoribosyl-N-formylglycinamide + L-Glutamine + H2O <=> ADP + Orthophosphate + 2-(Formamido)-N1-(5'-phosphoribosyl)acetamidine + L-Glutamate (R04463, EC 6.3.5.3). Catalysed by phosphoribosylformylglycinamidine synthase: M1R54_01140.
(5) 2-(Formamido)-N1-(5'-phosphoribosyl)acetamidine => Aminoimidazole ribotide. ATP + 2-(Formamido)-N1-(5'-phosphoribosyl)acetamidine <=> ADP + Orthophosphate + Aminoimidazole ribotide (R04208, EC 6.3.3.1). Catalysed by phosphoribosylformylglycinamidine cyclo-ligase: purM (M1R54_07000).
(6) Aminoimidazole ribotide => 5-Carboxyamino-1-(5-phospho-D-ribosyl)imidazole. Reaction R07404. No gene is listed for this step.
(7) 5-Carboxyamino-1-(5-phospho-D-ribosyl)imidazole <=> 1-(5-Phospho-D-ribosyl)-5-amino-4-imidazolecarboxylate (R07405, EC 5.4.99.18). Catalysed by 5-(carboxyamino)imidazole ribonucleotide mutase: purE (M1R54_06990).
(8) 1-(5-Phospho-D-ribosyl)-5-amino-4-imidazolecarboxylate <=> 1-(5'-Phosphoribosyl)-5-amino-4-(N-succinocarboxamide)-imidazole. ATP + 1-(5-Phospho-D-ribosyl)-5-amino-4-imidazolecarboxylate + L-Aspartate <=> ADP + Orthophosphate + 1-(5'-Phosphoribosyl)-5-amino-4-(N-succinocarboxamide)-imidazole (R04591, EC 6.3.2.6). Catalysed by phosphoribosylaminoimidazole-succinocarboxamide synthase: M1R54_05885.
(9) 1-(5'-Phosphoribosyl)-5-amino-4-(N-succinocarboxamide)-imidazole <=> 1-(5'-Phosphoribosyl)-5-amino-4-imidazolecarboxamide. Reaction R04559. No gene is listed for this step.
(10) 1-(5'-Phosphoribosyl)-5-amino-4-imidazolecarboxamide => 1-(5'-Phosphoribosyl)-5-formamido-4-imidazolecarboxamide. 10-Formyltetrahydrofolate + 1-(5'-Phosphoribosyl)-5-amino-4-imidazolecarboxamide <=> Tetrahydrofolate + 1-(5'-Phosphoribosyl)-5-formamido-4-imidazolecarboxamide (R04560, EC 2.1.2.3). Catalysed by phosphoribosylaminoimidazolecarboxamide formyltransferase / IMP cyclohydrolase: purH (M1R54_07010).
(11) 1-(5'-Phosphoribosyl)-5-formamido-4-imidazolecarboxamide <=> IMP. IMP + H2O <=> 1-(5'-Phosphoribosyl)-5-formamido-4-imidazolecarboxamide (R01127, EC 3.5.4.10). Catalysed by phosphoribosylaminoimidazolecarboxamide formyltransferase / IMP cyclohydrolase: purH.

Guanine ribonucleotide biosynthesis, IMP => GDP,GTP (module M00050, partly present):
(1) IMP => Xanthosine 5'-phosphate. IMP + NAD+ + H2O <=> Xanthosine 5'-phosphate + NADH + H+ (R01130, EC 1.1.1.205). Catalysed by IMP dehydrogenase: guaB (M1R54_01515).
(2) Xanthosine 5'-phosphate => GMP. ATP + Xanthosine 5'-phosphate + Ammonia <=> AMP + Diphosphate + GMP (R01230, EC 6.3.5.2). Catalysed by GMP synthase (glutamine-hydrolysing): guaA (M1R54_04345). Alternatively: ATP + Xanthosine 5'-phosphate + L-Glutamine + H2O <=> AMP + Diphosphate + GMP + L-Glutamate (R01231, EC 6.3.5.2). Catalysed by GMP synthase (glutamine-hydrolysing): guaA.
(3) GMP <=> GDP. ATP + GMP <=> ADP + GDP (R00332, EC 2.7.4.8). Catalysed by guanylate kinase: gmk (M1R54_08955).
(4) GDP <=> GTP. Reaction R00330. No gene is listed for this step.

Further reactions:
Adenosine => Inosine. Adenosine + H2O <=> Inosine + Ammonia (R01560, EC 3.5.4.4). Catalysed by purine-nucleoside/S-methyl-5'-thioadenosine phosphorylase / adenosine deaminase: M1R54_02385.
Inosine <=> Hypoxanthine. Inosine + Orthophosphate <=> Hypoxanthine + alpha-D-Ribose 1-phosphate (R01863, EC 2.4.2.1). Catalysed by purine-nucleoside phosphorylase: deoD (M1R54_02515); purine-nucleoside/S-methyl-5'-thioadenosine phosphorylase / adenosine deaminase: M1R54_02385.
AMP <=> ADP. ATP + AMP <=> 2 ADP (R00127, EC 2.7.4.3). Catalysed by adenylate kinase: M1R54_03300.
Guanosine <=> Guanine. Guanosine + Orthophosphate <=> Guanine + alpha-D-Ribose 1-phosphate (R02147, EC 2.4.2.1). Catalysed by purine-nucleoside phosphorylase: deoD; purine-nucleoside/S-methyl-5'-thioadenosine phosphorylase / adenosine deaminase: M1R54_02385.
D-Ribose 5-phosphate => 5-Phospho-alpha-D-ribose 1-diphosphate. ATP + D-Ribose 5-phosphate <=> AMP + 5-Phospho-alpha-D-ribose 1-diphosphate (R01049, EC 2.7.6.1). Catalysed by ribose-phosphate pyrophosphokinase: M1R54_08675.
1-(5'-Phosphoribosyl)-5-amino-4-imidazolecarboxamide <=> 5-Amino-4-imidazolecarboxyamide. 1-(5'-Phosphoribosyl)-5-amino-4-imidazolecarboxamide + Diphosphate <=> 5-Amino-4-imidazolecarboxyamide + 5-Phospho-alpha-D-ribose 1-diphosphate (R04378, EC 2.4.2.7). Catalysed by adenine phosphoribosyltransferase: M1R54_04620.
Hypoxanthine => IMP. IMP + Diphosphate <=> Hypoxanthine + 5-Phospho-alpha-D-ribose 1-diphosphate (R01132, EC 2.4.2.8). Catalysed by hypoxanthine phosphoribosyltransferase: hpt (M1R54_00810), hpt (M1R54_07215).
Adenine <=> Deoxyadenosine. Deoxyadenosine + Orthophosphate <=> Adenine + 2-Deoxy-D-ribose 1-phosphate (R02557, EC 2.4.2.1). Catalysed by purine-nucleoside phosphorylase: deoD.
dAMP <=> dADP. ATP + dAMP <=> ADP + dADP (R01547, EC 2.7.4.3). Catalysed by adenylate kinase: M1R54_03300.
Deoxyinosine <=> Hypoxanthine. Deoxyinosine + Orthophosphate <=> Hypoxanthine + 2-Deoxy-D-ribose 1-phosphate (R02748, EC 2.4.2.1). Catalysed by purine-nucleoside phosphorylase: deoD.
AMP <=> Adenine. AMP + Diphosphate <=> Adenine + 5-Phospho-alpha-D-ribose 1-diphosphate (R00190, EC 2.4.2.7). Catalysed by adenine phosphoribosyltransferase: M1R54_04620.
Adenosine <=> Adenine. Adenosine + Orthophosphate <=> Adenine + alpha-D-Ribose 1-phosphate (R01561, EC 2.4.2.1). Catalysed by purine-nucleoside phosphorylase: deoD; purine-nucleoside/S-methyl-5'-thioadenosine phosphorylase / adenosine deaminase: M1R54_02385.
Xanthine => Xanthosine 5'-phosphate. Xanthosine 5'-phosphate + Diphosphate <=> Xanthine + 5-Phospho-alpha-D-ribose 1-diphosphate (R02142, EC 2.4.2.22, 2.4.2.8). Catalysed by hypoxanthine phosphoribosyltransferase: hpt; xanthine phosphoribosyltransferase: M1R54_02370.
Xanthosine <=> Xanthine. Xanthosine + Orthophosphate <=> Xanthine + alpha-D-Ribose 1-phosphate (R02297, EC 2.4.2.1). Catalysed by purine-nucleoside phosphorylase: deoD.
Carbamoyl phosphate => HCO3- + Ammonia. ATP + Ammonia + HCO3- <=> ADP + Carbamoyl phosphate + H2O (R00150, EC 2.7.2.2). Catalysed by carbamate kinase: M1R54_06370.
ADP => dADP. dADP + Thioredoxin disulfide + H2O <=> Thioredoxin + ADP (R02017, EC 1.17.4.1). Catalysed by ribonucleoside-diphosphate reductase alpha chain: M1R54_03640.
ATP => 3',5'-Cyclic AMP. ATP <=> 3',5'-Cyclic AMP + Diphosphate (R00089, EC 4.6.1.1). Catalysed by adenylate cyclase, class 2: M1R54_01160.
ATP => dATP. ATP + Formate <=> dATP + CO2 + H2O (R11634, EC 1.1.98.6). Catalysed by ribonucleoside-triphosphate reductase (formate): nrdD (M1R54_07985).
Guanine => GMP. GMP + Diphosphate <=> Guanine + 5-Phospho-alpha-D-ribose 1-diphosphate (R01229, EC 2.4.2.22, 2.4.2.8). Catalysed by hypoxanthine phosphoribosyltransferase: hpt; xanthine phosphoribosyltransferase: M1R54_02370.
GDP => dGDP. dGDP + Thioredoxin disulfide + H2O <=> GDP + Thioredoxin (R02019, EC 1.17.4.1). Catalysed by ribonucleoside-diphosphate reductase alpha chain: M1R54_03640.
dGTP => dGMP. dGTP + H2O <=> dGMP + Diphosphate (R01855, EC 3.6.1.-). Catalysed by XTP/dITP diphosphohydrolase: M1R54_01695.
dGMP <=> dGDP. ATP + dGMP <=> ADP + dGDP (R02090, EC 2.7.4.8). Catalysed by guanylate kinase: gmk.
dZMP => dZDP. dZMP + ATP <=> dZDP + ADP (R12852, EC 2.7.4.8). Catalysed by guanylate kinase: gmk.
Deoxyguanosine <=> Guanine. Deoxyguanosine + Orthophosphate <=> Guanine + 2-Deoxy-D-ribose 1-phosphate (R01969, EC 2.4.2.1). Catalysed by purine-nucleoside phosphorylase: deoD.
dGTP => Deoxyguanosine. dGTP + H2O <=> Deoxyguanosine + Triphosphate (R01856, EC 3.1.5.1). Catalysed by dGTPase: M1R54_00985.
GTP => Guanosine 3'-diphosphate 5'-triphosphate. ATP + GTP <=> AMP + Guanosine 3'-diphosphate 5'-triphosphate (R00429, EC 2.7.6.5). Catalysed by GTP diphosphokinase / guanosine-3',5'-bis(diphosphate) 3'-diphosphatase: M1R54_00355.
Guanosine 3'-diphosphate 5'-triphosphate <=> Guanosine 3',5'-bis(diphosphate). Guanosine 3'-diphosphate 5'-triphosphate + H2O <=> Guanosine 3',5'-bis(diphosphate) + Orthophosphate (R03409, EC 3.6.1.11, 3.6.1.40). Catalysed by exopolyphosphatase / guanosine-5'-triphosphate,3'-diphosphate pyrophosphatase: M1R54_02695.
Guanosine 3',5'-bis(diphosphate) <=> GDP. Guanosine 3',5'-bis(diphosphate) + H2O <=> GDP + Diphosphate (R00336, EC 3.1.7.2). Catalysed by GTP diphosphokinase / guanosine-3',5'-bis(diphosphate) 3'-diphosphatase: M1R54_00355.
GTP => 3',5'-Cyclic GMP. GTP <=> 3',5'-Cyclic GMP + Diphosphate (R00434, EC 4.6.1.1). Catalysed by adenylate cyclase, class 2: M1R54_01160.
GTP => dGTP. GTP + Formate <=> dGTP + CO2 + H2O (R11633, EC 1.1.98.6). Catalysed by ribonucleoside-triphosphate reductase (formate): nrdD.
ITP => IMP. ITP + H2O <=> IMP + Diphosphate (R00720, EC 3.6.1.66). Catalysed by XTP/dITP diphosphohydrolase: M1R54_01695.
ADP-ribose => D-Ribose 5-phosphate. ADP-ribose + H2O <=> AMP + D-Ribose 5-phosphate (R01054, EC 3.6.1.13, 3.6.1.-). Catalysed by ADP-ribose diphosphatase: M1R54_00590.
XTP => Xanthosine 5'-phosphate. XTP + H2O <=> Xanthosine 5'-phosphate + Diphosphate (R02720, EC 3.6.1.66). Catalysed by XTP/dITP diphosphohydrolase: M1R54_01695.
dITP => 2'-Deoxyinosine 5'-phosphate. dITP + H2O <=> 2'-Deoxyinosine 5'-phosphate + Diphosphate (R03531, EC 3.6.1.66). Catalysed by XTP/dITP diphosphohydrolase: M1R54_01695.

Modules complete in this genome:
PRPP biosynthesis, ribose-5P => PRPP (M00005)
